Organism: Viridothelium virens. Proteins placed by automatic annotation (unreviewed entries).

Other members. Genes: EV356DRAFT_530859 (A0A6A6HGI6)

Pathway: N-glycan degradation (glycan metabolism) in Viridothelium virens.
